A KEGG organism pathway
Organism: Nitrosopumilus sp. K4 (Prokaryotes > Archaea > Nitrososphaerota > Nitrosopumilus)
Genes are placed on KEGG's reference pathway by orthology. The organism may not use every step.

[Genes]
  NsoK4_05755: response regulator [K07775]
  NsoK4_00150: CoA ester lyase [K01644; EC 4.1.3.34]
  NsoK4_00520: P-II family nitrogen regulator [K04751]
  NsoK4_00680: P-II family nitrogen regulator [K04751]
  NsoK4_01480: P-II family nitrogen regulator [K04751]
  NsoK4_02580: P-II family nitrogen regulator [K04751]
  NsoK4_02755: P-II family nitrogen regulator [K04751]
  NsoK4_09130: P-II family nitrogen regulator [K04751]
  NsoK4_09525: P-II family nitrogen regulator [K04751]
  glnA (NsoK4_09345): type I glutamate--ammonia ligase [K01915; EC 6.3.1.2]
  glnA (NsoK4_09445): type I glutamate--ammonia ligase [K01915; EC 6.3.1.2]
  NsoK4_00090: thiolase domain-containing protein [K00626; EC 2.3.1.9]
  NsoK4_04060: thiolase family protein [K00626; EC 2.3.1.9]
  NsoK4_00160: response regulator [K03413]
  NsoK4_00835: response regulator [K03413]
  NsoK4_02455: response regulator [K03413]
  NsoK4_04570: response regulator [K03413]
  NsoK4_04810: response regulator [K03413]
  NsoK4_06500: response regulator [K03413]
  NsoK4_07990: response regulator [K03413]
  NsoK4_00560: cytochrome bc complex cytochrome b subunit [K00412]
  wecB (NsoK4_08535): UDP-N-acetylglucosamine 2-epimerase (non-hydrolyzing) [K13019; EC 5.1.3.23]

This pathway is Two-component system - Nitrosopumilus sp. K4.
KEGG pathway nip02020
Class: Environmental Information Processing > Signal transduction
